Organism: Anseongella ginsenosidimutans. Proteins placed by automatic annotation (unreviewed entries).

Sub-pathway: pyridoxal 5'-phosphate from pyridoxine 5'-phosphate
Step 1 of 1: pyridoxal 5'-phosphate synthase (EC 1.4.3.5). Genes: pdxH (EDD80_109144, A0A4R3KP11)
  pyridoxine 5'-phosphate + O2 = pyridoxal 5'-phosphate + H2O2 [RHEA:15149]
  pyridoxamine 5'-phosphate + O2 + H2O = pyridoxal 5'-phosphate + H2O2 + NH4(+) [RHEA:15817]

Pathway: pyridoxal 5'-phosphate salvage (cofactor metabolism) in Anseongella ginsenosidimutans.
